Pathway: Styrene degradation - Mycetocola spongiae
KEGG pathway mspo00643
Organism: Mycetocola spongiae (Prokaryotes > Bacteria > Actinomycetota > Mycetocola)
Derived from the reference map by orthology, which does not show that the pathway is active here.
Class: Metabolism > Xenobiotics biodegradation and metabolism

[Reactions]
* Acrylamide => Acrylic acid. Acrylic acid + Ammonia <=> Acrylamide + H2O (R05551, EC 3.5.1.4). Catalysed by amidase: KXZ72_05555, KXZ72_06225.
* 3-Vinylcatechol => 2-Hydroxy-6-oxoocta-2,4,7-trienoate. 3-Vinylcatechol + Oxygen <=> 2-Hydroxy-6-oxoocta-2,4,7-trienoate (R05404, EC 1.13.11.2). Catalysed by catechol 2,3-dioxygenase: KXZ72_07830.
* 2-Phenylacetamide => Phenylacetic acid. 2-Phenylacetamide + H2O <=> Phenylacetic acid + Ammonia (R02540, EC 3.5.1.4). Catalysed by amidase: KXZ72_05555, KXZ72_06225.
